Two-component system - Nitrobacter winogradskyi
KEGG pathway nwi02020
Organism: Nitrobacter winogradskyi (Prokaryotes > Bacteria > Alphaproteobacteria > Nitrobacter)
Genes are placed on KEGG's reference pathway by orthology. The organism may not use every step.
Only part of this genome's gene assignments is listed here.
Class: Environmental Information Processing > Signal transduction

Two-component signal transduction systems enable bacteria to sense, respond, and adapt to changes in their environment or in their intracellular state. Each two-component system consists of a sensor protein-histidine kinase (HK) and a response regulator (RR). In the prototypical two-component pathway, the sensor HK phosphorylates its own conserved His residue in response to a signal(s) in the environment. Subsequently, the phosphoryl group of HK is transferred onto a specific Asp residue on the RR. The activated RR can then effect changes in cellular physiology, often by regulating gene expression. Two-component pathways thus often enable cells to sense and respond to stimuli by inducing changes in transcription.

Interactions and regulation (reference wiring, genes placed by orthology)
* Key: -> activation, -| inhibition, => induced expression, =| repressed expression, --- binding, -+- dissociation, ..> indirect effect, -/- lost interaction, ... state change.
* Orthophosphate is linked to Nwi_0505 [phoR] (relation type not given)
* Nwi_0505 [phoR] -> Nwi_0511 [phoB] (phosphorylation)
* Potassium cation is linked to Nwi_2517 [envZ] (relation type not given)
* Nwi_2517 [envZ] -> Nwi_2518 [ompR] (phosphorylation)
* Nwi_0133 [glnD] -> Nwi_1903 [glnB]
* Nwi_1903 [glnB] -> Nwi_1444 [glnL]
* Nwi_1444 [glnL] -> Nwi_1445 [glnG] (phosphorylation)
* Nwi_1445 [glnG] => Nwi_1904 [glnA]
* Nitrogen is linked to Nwi_1444 [glnL] and Nwi_1446 [ntrY] (relation type not given)
* Nwi_1446 [ntrY] -> Nwi_1447 [ntrX] (phosphorylation)
* Nwi_0347 [chvG] -> Nwi_0348 [chvI] (phosphorylation)
* the complex of Nwi_0520 [cheA] + Nwi_0530 [aer] + Nwi_0521 [cheW] -> Nwi_0523 [cheB] (phosphorylation)
* Nwi_0523 [cheB] -| Nwi_0530 [aer] (demethylation)
* Nwi_0524 [cheR] -> Nwi_0530 [aer] (methylation)
* Nwi_2221 [divJ] -> Nwi_1432 [pleD]; Nwi_1431 [divK] (phosphorylation)
* Nwi_1431 [divK] -> Nwi_1200 [pleC]/Nwi_1212 [pleC]
* Nwi_1431 [divK] -| Nwi_1138 [cckA] (indirect effect)
* Nwi_1138 [cckA] -> Nwi_0519 [chpT] (phosphorylation)
* Nwi_0519 [chpT] -| Nwi_2946 [cpdR] (phosphorylation)
* Nwi_0519 [chpT] -> Nwi_0525 [ctrA] (phosphorylation)
* Nwi_1200 [pleC]/Nwi_1212 [pleC] -> Nwi_1432 [pleD] (phosphorylation)
* Nwi_1432 [pleD] is linked to 3',5'-Cyclic diGMP (relation type not given)
* Oxygen is linked to Nwi_1029 [fixL] (relation type not given)
* Nwi_0110 [regB] -> Nwi_0111 [regA] (phosphorylation)
* Nwi_0111 [regA] => Nwi_0287 [CYC]/Nwi_2582 [CYC]; Nwi_2617 [UQCRFS1]; Nwi_2616 [fbcH]

Genes
* Nwi_0774: nitrate oxidoreductase alpha subunit [K00370; EC 1.7.5.1, 1.7.99.-]
* Nwi_2068: nitrate oxidoreductase alpha subunit [K00370; EC 1.7.5.1, 1.7.99.-]
* Nwi_0776: respiratory nitrate reductase beta subunit [K00371; EC 1.7.5.1, 1.7.99.-]
* Nwi_0965: respiratory nitrate reductase beta subunit [K00371; EC 1.7.5.1, 1.7.99.-]
* Nwi_0778: respiratory nitrate reductase gamma subunit [K00374; EC 1.7.5.1, 1.7.99.-]
* Nwi_2616: ubiquinol-cytochrome c reductase cytochrome b/c1 subunit [K00410]
* Nwi_2617: Ubiquinol-cytochrome c reductase, iron-sulfur subunit [K00411; EC 7.1.1.8]
* Nwi_0524: MCP methyltransferase, CheR-type [K00575; EC 2.1.1.80]
* Nwi_0279: thiolase [K00626; EC 2.3.1.9]
* Nwi_2160: thiolase [K00626; EC 2.3.1.9]
* Nwi_2994: thiolase [K00626; EC 2.3.1.9]
* Nwi_3060: acetyl-CoA acetyltransferase [K00626; EC 2.3.1.9]
* Nwi_0133: Protein-P-II uridylyltransferase [K00990; EC 2.7.7.59]
* Nwi_2289: HpcH/HpaI aldolase [K01644; EC 4.1.3.34]
* Nwi_2398: UDP-N-acetylglucosamine 2-epimerase [K01791; EC 5.1.3.14]
* Nwi_1904: L-glutamine synthetase [K01915; EC 6.3.1.2]
* Nwi_1414: polysaccharide biosynthesis/export protein [K01991]
* Nwi_0506: phosphate transport system substrate-binding protein [K02040]
* Nwi_1418: cytochrome oxidase assembly [K02259; EC 1.17.99.9]
* Nwi_0302: pilus assembly protein CpaB [K02279]
* Nwi_0301: pilus assembly protein CpaC [K02280]
* Nwi_0298: type II secretion system protein E [K02283; EC 7.4.2.8]
* Nwi_0001: chromosomal replication initiator protein, DnaA [K02313]
* Nwi_1105: conserved hypothetical protein [K02406]
* Nwi_1432: response regulator receiver modulated diguanylate cyclase [K02488; EC 2.7.7.65]
* Nwi_1236: chemotaxis protein MotA [K02556]
* Nwi_0177: RNA polymerase, sigma 54 subunit, RpoN/SigL [K03092]
* Nwi_0520: CheA kinase [K03407; EC 2.7.13.3]
* Nwi_0521: purine-binding chemotaxis protein CheW [K03408]
* Nwi_0523: response regulator receiver modulated CheB methylesterase [K03412; EC 3.1.1.61, 3.5.1.44]
* Nwi_0530: aerotaxis receptor [K03776]
* Nwi_1903: nitrogen regulatory protein P-II 1 [K04751]
* Nwi_1195: peptidase S1C, Do [K04771; EC 3.4.21.107]
* Nwi_2346: peptidase S1C, Do [K04771; EC 3.4.21.107]
* Nwi_0657: FecR protein [K07165]
* Nwi_2882: FecR protein [K07165]
* Nwi_0505: signal transduction histidine kinase [K07636; EC 2.7.13.3]
* Nwi_2517: signal transduction histidine kinase [K07638; EC 2.7.13.3]
* Nwi_0511: two-component system, OmpR family, phosphate regulon response regulator PhoB [K07657]
* Nwi_2518: two-component system, OmpR family, phosphate regulon response regulator OmpR [K07659]
* Nwi_1444: signal transduction histidine kinase, nitrogen specific, NtrB [K07708; EC 2.7.13.3]
* Nwi_1445: two-component system, NtrC family, nitrogen regulation response regulator GlnG [K07712]
* Nwi_1200: signal transduction histidine kinase [K07716; EC 2.7.13.3]
* Nwi_1212: signal transduction histidine kinase [K07716; EC 2.7.13.3]
* Nwi_3131: copper/silver efflux system protein [K07787]
* Nwi_1521: multidrug efflux pump [K07789]
* Nwi_3130: membrane fusion protein, copper/silver efflux system [K07798]
* Nwi_0287: cytochrome c, class I [K08738]
* Nwi_2582: cytochrome c, class I [K08738]
* Nwi_3032: CRP/FNR family transcriptional regulator, cyclic AMP receptor protein [K10914]
* Nwi_0595: two-component system, response regulator FlrC [K10943]
* Nwi_2221: signal transduction histidine kinase [K11357; EC 2.7.13.3]
* Nwi_1431: two-component system, cell cycle response regulator DivK [K11443]
* Nwi_1216: TRAP-type transport system periplasmic protein [K11688]
* Nwi_1218: TRAP-type transport system small permease protein [K11689]
* Nwi_1217: TRAP-type transport system large permease protein [K11690]
* Nwi_1434: outer membrane protein [K12340]
* Nwi_0297: tight adherence protein B [K12510]
* Nwi_0296: tight adherence protein C [K12511]
* Nwi_0525: two-component system, cell cycle response regulator CtrA [K13584]
* Nwi_1138: cell cycle control histidine kinase CckA [K13587; EC 2.7.13.3]
* Nwi_0519: histidine phosphotransferase ChpT [K13588]
* Nwi_2946: two-component system, cell cycle response regulator CpdR [K13589]
* Nwi_1446: multi-sensor signal transduction histidine kinase [K13598; EC 2.7.13.3]
* Nwi_1447: two-component system, NtrC family, nitrogen regulation response regulator NtrX [K13599]
* Nwi_0347: signal transduction histidine kinase [K14980; EC 2.7.13.3]
* Nwi_0348: two-component system, OmpR family, response regulator ChvI [K14981]
* Nwi_1029: PAS/PAC sensor signal transduction histidine kinase [K14986; EC 2.7.13.3]
* Nwi_0110: histidine kinase [K15011; EC 2.7.13.3]
* Nwi_0111: two-component system, response regulator RegA [K15012]
* Nwi_1036: CRP/FNR family transcriptional regulator, nitrogen fixation regulation protein [K15861]
* Nwi_1415: lipopolysaccharide biosynthesis [K16692; EC 2.7.10.3]
* Nwi_2535: tight adherence protein G [K27080]
